Organism: Solanum melongena
Source: PlantRegMap (part 2 of 2)
Method: promoter scan with the factor's binding motif, no further support

Genes with the motif in their promoter, continued:
Sme2.5_01500.1_g00012.1, Sme2.5_02085.1_g00002.1, Sme2.5_07835.1_g00003.1, Sme2.5_01140.1_g00002.1, Sme2.5_12298.1_g00002.1, Sme2.5_06481.1_g00002.1, Sme2.5_01325.1_g00002.1, Sme2.5_02187.1_g00003.1, Sme2.5_00940.1_g00006.1, Sme2.5_03493.1_g00011.1, Sme2.5_03860.1_g00005.1, Sme2.5_02779.1_g00001.1, Sme2.5_08194.1_g00001.1, Sme2.5_02501.1_g00004.1, Sme2.5_04899.1_g00003.1, Sme2.5_01588.1_g00008.1, Sme2.5_05590.1_g00001.1, Sme2.5_04814.1_g00004.1, Sme2.5_11509.1_g00002.1, Sme2.5_01254.1_g00004.1, Sme2.5_29109.1_g00001.1, Sme2.5_03116.1_g00002.1, Sme2.5_01879.1_g00003.1, Sme2.5_06783.1_g00002.1, Sme2.5_01056.1_g00008.1,
Sme2.5_02600.1_g00005.1, Sme2.5_02368.1_g00006.1, Sme2.5_02537.1_g00005.1, Sme2.5_00960.1_g00008.1, Sme2.5_00611.1_g00002.1, Sme2.5_05986.1_g00001.1, Sme2.5_00530.1_g00009.1, Sme2.5_00312.1_g00003.1, Sme2.5_01981.1_g00012.1, Sme2.5_06405.1_g00005.1, Sme2.5_04818.1_g00004.1, Sme2.5_00019.1_g00003.1, Sme2.5_06625.1_g00004.1, Sme2.5_02187.1_g00011.1, Sme2.5_05517.1_g00003.1, Sme2.5_05824.1_g00001.1, Sme2.5_07792.1_g00003.1, Sme2.5_00388.1_g00016.1, Sme2.5_00648.1_g00012.1, Sme2.5_00554.1_g00008.1, Sme2.5_01470.1_g00006.1, Sme2.5_06411.1_g00002.1, Sme2.5_00648.1_g00004.1, Sme2.5_02177.1_g00003.1, Sme2.5_06075.1_g00009.1,
Sme2.5_00045.1_g00010.1, Sme2.5_07969.1_g00002.1, Sme2.5_03809.1_g00005.1, Sme2.5_00523.1_g00012.1, Sme2.5_18976.1_g00001.1, Sme2.5_15359.1_g00002.1, Sme2.5_32778.1_g00001.1, Sme2.5_04539.1_g00001.1, Sme2.5_00643.1_g00012.1, Sme2.5_00439.1_g00002.1, Sme2.5_08658.1_g00001.1, Sme2.5_00372.1_g00013.1, Sme2.5_17086.1_g00001.1, Sme2.5_05273.1_g00005.1, Sme2.5_05582.1_g00003.1, Sme2.5_09419.1_g00004.1, Sme2.5_13956.1_g00002.1, Sme2.5_01035.1_g00011.1, Sme2.5_04833.1_g00004.1, Sme2.5_16181.1_g00002.1, Sme2.5_01021.1_g00010.1, Sme2.5_04700.1_g00001.1, Sme2.5_04159.1_g00003.1, Sme2.5_04861.1_g00008.1, Sme2.5_04277.1_g00005.1,
Sme2.5_05838.1_g00007.1, Sme2.5_13652.1_g00001.1, Sme2.5_02452.1_g00001.1, Sme2.5_00714.1_g00012.1, Sme2.5_00823.1_g00017.1, Sme2.5_04820.1_g00002.1, Sme2.5_28060.1_g00001.1, Sme2.5_03993.1_g00001.1, Sme2.5_04985.1_g00004.1, Sme2.5_02036.1_g00005.1, Sme2.5_02997.1_g00004.1, Sme2.5_00542.1_g00004.1, Sme2.5_01698.1_g00016.1, Sme2.5_02206.1_g00005.1, Sme2.5_00029.1_g00034.1, Sme2.5_07245.1_g00001.1, Sme2.5_00235.1_g00004.1, Sme2.5_03966.1_g00004.1, Sme2.5_00542.1_g00015.1, Sme2.5_05730.1_g00004.1, Sme2.5_14004.1_g00001.1, Sme2.5_05006.1_g00002.1, Sme2.5_05579.1_g00002.1, Sme2.5_00276.1_g00004.1, Sme2.5_00083.1_g00014.1,
Sme2.5_06120.1_g00002.1, Sme2.5_02218.1_g00001.1, Sme2.5_09640.1_g00002.1, Sme2.5_20888.1_g00002.1, Sme2.5_22501.1_g00001.1, Sme2.5_09149.1_g00003.1, Sme2.5_05153.1_g00002.1, Sme2.5_00315.1_g00017.1, Sme2.5_01498.1_g00004.1, Sme2.5_00216.1_g00005.1, Sme2.5_05986.1_g00005.1, Sme2.5_02383.1_g00003.1, Sme2.5_03035.1_g00002.1, Sme2.5_06391.1_g00004.1, Sme2.5_00026.1_g00009.1, Sme2.5_10207.1_g00002.1, Sme2.5_08692.1_g00002.1, Sme2.5_02102.1_g00004.1, Sme2.5_00992.1_g00008.1, Sme2.5_21087.1_g00001.1, Sme2.5_17699.1_g00001.1, Sme2.5_03114.1_g00009.1, Sme2.5_01776.1_g00004.1, Sme2.5_09447.1_g00001.1, Sme2.5_00260.1_g00006.1,
Sme2.5_02729.1_g00007.1, Sme2.5_05555.1_g00001.1, Sme2.5_02761.1_g00004.1, Sme2.5_11998.1_g00002.1, Sme2.5_00803.1_g00013.1, Sme2.5_09403.1_g00001.1, Sme2.5_01730.1_g00010.1, Sme2.5_00550.1_g00007.1, Sme2.5_00022.1_g00027.1, Sme2.5_00662.1_g00014.1, Sme2.5_17215.1_g00001.1, Sme2.5_03839.1_g00004.1, Sme2.5_00534.1_g00011.1, Sme2.5_04693.1_g00001.1, Sme2.5_02116.1_g00006.1, Sme2.5_05902.1_g00003.1, Sme2.5_11383.1_g00002.1, Sme2.5_00468.1_g00016.1, Sme2.5_18742.1_g00001.1, Sme2.5_13394.1_g00001.1, Sme2.5_30087.1_g00001.1, Sme2.5_08036.1_g00003.1, Sme2.5_08632.1_g00002.1, Sme2.5_00223.1_g00014.1, Sme2.5_03017.1_g00004.1,
Sme2.5_14804.1_g00003.1, Sme2.5_01445.1_g00013.1, Sme2.5_04094.1_g00001.1, Sme2.5_17848.1_g00001.1, Sme2.5_19293.1_g00001.1, Sme2.5_07199.1_g00001.1, Sme2.5_02722.1_g00009.1, Sme2.5_18392.1_g00002.1, Sme2.5_09856.1_g00002.1, Sme2.5_12612.1_g00001.1, Sme2.5_10193.1_g00002.1, Sme2.5_15153.1_g00001.1, Sme2.5_00286.1_g00026.1, Sme2.5_00850.1_g00010.1, Sme2.5_00366.1_g00014.1, Sme2.5_02794.1_g00006.1, Sme2.5_00136.1_g00026.1, Sme2.5_00302.1_g00005.1, Sme2.5_00051.1_g00004.1, Sme2.5_04478.1_g00004.1, Sme2.5_06260.1_g00005.1, Sme2.5_00449.1_g00010.1, Sme2.5_27265.1_g00001.1, Sme2.5_19137.1_g00003.1, Sme2.5_02828.1_g00003.1,
Sme2.5_00730.1_g00007.1, Sme2.5_00963.1_g00008.1, Sme2.5_00069.1_g00013.1, Sme2.5_00174.1_g00005.1, Sme2.5_05248.1_g00004.1, Sme2.5_12641.1_g00001.1, Sme2.5_00439.1_g00014.1, Sme2.5_01989.1_g00006.1, Sme2.5_05269.1_g00003.1, Sme2.5_15025.1_g00002.1, Sme2.5_18085.1_g00002.1, Sme2.5_10566.1_g00002.1, Sme2.5_02058.1_g00004.1, Sme2.5_18617.1_g00001.1, Sme2.5_00168.1_g00015.1, Sme2.5_08819.1_g00001.1, Sme2.5_08643.1_g00001.1, Sme2.5_00222.1_g00013.1, Sme2.5_10751.1_g00003.1, Sme2.5_00542.1_g00014.1, Sme2.5_13987.1_g00008.1, Sme2.5_01842.1_g00006.1, Sme2.5_01576.1_g00004.1, Sme2.5_00041.1_g00011.1, Sme2.5_23031.1_g00001.1,
Sme2.5_16938.1_g00002.1, Sme2.5_03290.1_g00013.1, Sme2.5_16871.1_g00001.1, Sme2.5_11713.1_g00001.1, Sme2.5_02234.1_g00004.1, Sme2.5_03659.1_g00002.1, Sme2.5_01347.1_g00013.1, Sme2.5_01917.1_g00011.1, Sme2.5_00419.1_g00018.1, Sme2.5_07057.1_g00006.1, Sme2.5_00664.1_g00009.1, Sme2.5_24927.1_g00001.1, Sme2.5_05376.1_g00009.1, Sme2.5_10965.1_g00001.1, Sme2.5_00120.1_g00004.1, Sme2.5_04879.1_g00002.1, Sme2.5_15367.1_g00001.1, Sme2.5_04855.1_g00003.1, Sme2.5_05381.1_g00004.1, Sme2.5_00390.1_g00013.1, Sme2.5_09181.1_g00003.1, Sme2.5_00353.1_g00016.1, Sme2.5_04817.1_g00002.1, Sme2.5_07955.1_g00003.1, Sme2.5_03171.1_g00011.1,
Sme2.5_01545.1_g00003.1, Sme2.5_00210.1_g00008.1, Sme2.5_16546.1_g00002.1, Sme2.5_01542.1_g00008.1, Sme2.5_00087.1_g00003.1, Sme2.5_09186.1_g00001.1, Sme2.5_07389.1_g00005.1, Sme2.5_04174.1_g00002.1, Sme2.5_07437.1_g00002.1, Sme2.5_01710.1_g00012.1, Sme2.5_01413.1_g00001.1, Sme2.5_00963.1_g00006.1, Sme2.5_15318.1_g00002.1, Sme2.5_03392.1_g00002.1, Sme2.5_00112.1_g00033.1, Sme2.5_04848.1_g00005.1, Sme2.5_00465.1_g00014.1, Sme2.5_00929.1_g00002.1, Sme2.5_08313.1_g00001.1, Sme2.5_03909.1_g00003.1, Sme2.5_08503.1_g00002.1, Sme2.5_08393.1_g00001.1, Sme2.5_02874.1_g00009.1, Sme2.5_06472.1_g00002.1, Sme2.5_00569.1_g00004.1,
Sme2.5_06729.1_g00003.1, Sme2.5_01598.1_g00002.1, Sme2.5_09133.1_g00003.1, Sme2.5_13330.1_g00001.1, Sme2.5_12937.1_g00004.1, Sme2.5_09050.1_g00003.1, Sme2.5_08944.1_g00003.1, Sme2.5_03637.1_g00012.1, Sme2.5_01863.1_g00003.1, Sme2.5_00019.1_g00009.1, Sme2.5_06113.1_g00004.1, Sme2.5_00648.1_g00011.1, Sme2.5_02918.1_g00003.1, Sme2.5_00337.1_g00015.1, Sme2.5_03677.1_g00002.1, Sme2.5_03776.1_g00003.1, Sme2.5_00612.1_g00010.1, Sme2.5_08688.1_g00001.1, Sme2.5_21593.1_g00001.1, Sme2.5_05392.1_g00005.1, Sme2.5_05291.1_g00002.1, Sme2.5_00196.1_g00003.1, Sme2.5_00732.1_g00018.1, Sme2.5_00410.1_g00003.1, Sme2.5_00598.1_g00006.1,
Sme2.5_11164.1_g00001.1, Sme2.5_00130.1_g00006.1, Sme2.5_04210.1_g00001.1, Sme2.5_01882.1_g00010.1, Sme2.5_10624.1_g00001.1, Sme2.5_00338.1_g00001.1, Sme2.5_01726.1_g00002.1, Sme2.5_01510.1_g00008.1, Sme2.5_00674.1_g00010.1, Sme2.5_11362.1_g00001.1, Sme2.5_08744.1_g00004.1, Sme2.5_16271.1_g00001.1, Sme2.5_06973.1_g00003.1, Sme2.5_00948.1_g00012.1, Sme2.5_03692.1_g00002.1, Sme2.5_01070.1_g00001.1, Sme2.5_00224.1_g00003.1, Sme2.5_00227.1_g00007.1, Sme2.5_00707.1_g00002.1, Sme2.5_18358.1_g00001.1, Sme2.5_05314.1_g00001.1, Sme2.5_06972.1_g00002.1, Sme2.5_00762.1_g00001.1, Sme2.5_04121.1_g00001.1, Sme2.5_03719.1_g00008.1,
Sme2.5_12401.1_g00001.1, Sme2.5_09156.1_g00001.1, Sme2.5_09131.1_g00001.1, Sme2.5_13227.1_g00001.1, Sme2.5_18213.1_g00001.1, Sme2.5_00220.1_g00008.1, Sme2.5_11669.1_g00003.1, Sme2.5_05978.1_g00003.1, Sme2.5_04213.1_g00006.1, Sme2.5_01089.1_g00014.1, Sme2.5_01583.1_g00001.1, Sme2.5_00191.1_g00002.1, Sme2.5_31743.1_g00001.1, Sme2.5_00089.1_g00001.1, Sme2.5_00411.1_g00004.1, Sme2.5_06200.1_g00004.1, Sme2.5_00943.1_g00008.1, Sme2.5_09397.1_g00002.1, Sme2.5_04079.1_g00003.1, Sme2.5_27990.1_g00001.1, Sme2.5_14031.1_g00001.1, Sme2.5_08667.1_g00004.1, Sme2.5_00754.1_g00021.1, Sme2.5_03820.1_g00002.1, Sme2.5_06690.1_g00003.1,
Sme2.5_00766.1_g00009.1, Sme2.5_00048.1_g00027.1, Sme2.5_02146.1_g00002.1, Sme2.5_14191.1_g00002.1, Sme2.5_23352.1_g00001.1, Sme2.5_06786.1_g00009.1, Sme2.5_06240.1_g00004.1, Sme2.5_19578.1_g00001.1, Sme2.5_01575.1_g00007.1, Sme2.5_00171.1_g00006.1, Sme2.5_18392.1_g00003.1, Sme2.5_01789.1_g00007.1, Sme2.5_00421.1_g00011.1, Sme2.5_00439.1_g00009.1, Sme2.5_01382.1_g00001.1, Sme2.5_00367.1_g00008.1, Sme2.5_00210.1_g00002.1, Sme2.5_01138.1_g00006.1, Sme2.5_00613.1_g00002.1, Sme2.5_17749.1_g00005.1, Sme2.5_06882.1_g00003.1, Sme2.5_12818.1_g00001.1, Sme2.5_20618.1_g00001.1, Sme2.5_20198.1_g00001.1, Sme2.5_10820.1_g00002.1,
Sme2.5_03706.1_g00003.1, Sme2.5_15318.1_g00001.1, Sme2.5_00881.1_g00011.1, Sme2.5_00369.1_g00004.1, Sme2.5_03838.1_g00004.1, Sme2.5_00524.1_g00004.1, Sme2.5_01147.1_g00005.1, Sme2.5_00334.1_g00003.1, Sme2.5_10770.1_g00004.1, Sme2.5_02354.1_g00008.1, Sme2.5_13790.1_g00002.1, Sme2.5_06290.1_g00005.1, Sme2.5_13906.1_g00002.1, Sme2.5_06810.1_g00004.1, Sme2.5_04914.1_g00002.1, Sme2.5_01793.1_g00007.1, Sme2.5_01787.1_g00009.1, Sme2.5_00811.1_g00010.1, Sme2.5_01101.1_g00008.1, Sme2.5_05058.1_g00005.1, Sme2.5_17813.1_g00002.1, Sme2.5_03141.1_g00008.1, Sme2.5_03588.1_g00001.1, Sme2.5_04416.1_g00001.1, Sme2.5_00277.1_g00017.1,
Sme2.5_09059.1_g00003.1, Sme2.5_04112.1_g00001.1, Sme2.5_03177.1_g00003.1, Sme2.5_05689.1_g00003.1, Sme2.5_06252.1_g00003.1, Sme2.5_03171.1_g00010.1, Sme2.5_21351.1_g00001.1, Sme2.5_00711.1_g00010.1, Sme2.5_02523.1_g00003.1, Sme2.5_12273.1_g00001.1, Sme2.5_03016.1_g00007.1, Sme2.5_03157.1_g00010.1, Sme2.5_00631.1_g00017.1, Sme2.5_11299.1_g00001.1, Sme2.5_08017.1_g00002.1, Sme2.5_03049.1_g00006.1, Sme2.5_02831.1_g00004.1, Sme2.5_03935.1_g00002.1, Sme2.5_02161.1_g00001.1, Sme2.5_01552.1_g00004.1, Sme2.5_05592.1_g00006.1, Sme2.5_00246.1_g00005.1, Sme2.5_00406.1_g00015.1, Sme2.5_04081.1_g00010.1, Sme2.5_01693.1_g00004.1,
Sme2.5_02521.1_g00010.1, Sme2.5_02895.1_g00001.1, Sme2.5_00134.1_g00016.1, Sme2.5_03376.1_g00005.1, Sme2.5_00514.1_g00002.1, Sme2.5_02674.1_g00004.1, Sme2.5_08303.1_g00001.1, Sme2.5_00074.1_g00020.1, Sme2.5_02700.1_g00001.1, Sme2.5_04383.1_g00001.1, Sme2.5_03379.1_g00008.1, Sme2.5_00018.1_g00033.1, Sme2.5_09590.1_g00002.1, Sme2.5_00508.1_g00006.1, Sme2.5_03542.1_g00004.1, Sme2.5_03450.1_g00007.1, Sme2.5_09236.1_g00001.1, Sme2.5_25749.1_g00001.1, Sme2.5_01351.1_g00003.1, Sme2.5_05006.1_g00008.1, Sme2.5_09310.1_g00003.1, Sme2.5_01027.1_g00002.1, Sme2.5_06230.1_g00004.1, Sme2.5_00353.1_g00007.1, Sme2.5_03462.1_g00002.1,
Sme2.5_06059.1_g00003.1, Sme2.5_00782.1_g00020.1, Sme2.5_05509.1_g00004.1, Sme2.5_10072.1_g00007.1, Sme2.5_08371.1_g00004.1, Sme2.5_04884.1_g00001.1, Sme2.5_03973.1_g00004.1, Sme2.5_28231.1_g00001.1, Sme2.5_05118.1_g00005.1, Sme2.5_00505.1_g00015.1, Sme2.5_00102.1_g00010.1, Sme2.5_18251.1_g00004.1, Sme2.5_00964.1_g00006.1, Sme2.5_01369.1_g00010.1, Sme2.5_01878.1_g00010.1, Sme2.5_07538.1_g00001.1, Sme2.5_12599.1_g00002.1, Sme2.5_00317.1_g00016.1, Sme2.5_04550.1_g00001.1, Sme2.5_09635.1_g00001.1, Sme2.5_16224.1_g00001.1, Sme2.5_02741.1_g00002.1, Sme2.5_00021.1_g00024.1, Sme2.5_00266.1_g00019.1, Sme2.5_10893.1_g00001.1,
Sme2.5_13428.1_g00003.1, Sme2.5_08550.1_g00003.1, Sme2.5_06654.1_g00003.1, Sme2.5_06436.1_g00004.1, Sme2.5_10934.1_g00002.1, Sme2.5_15261.1_g00001.1, Sme2.5_02522.1_g00001.1, Sme2.5_03866.1_g00006.1, Sme2.5_14792.1_g00001.1, Sme2.5_01745.1_g00003.1, Sme2.5_07722.1_g00005.1, Sme2.5_08779.1_g00002.1, Sme2.5_14740.1_g00001.1, Sme2.5_10672.1_g00002.1, Sme2.5_03546.1_g00003.1, Sme2.5_01102.1_g00003.1, Sme2.5_16665.1_g00001.1, Sme2.5_04541.1_g00005.1, Sme2.5_02054.1_g00002.1, Sme2.5_05394.1_g00001.1, Sme2.5_01142.1_g00013.1, Sme2.5_09301.1_g00003.1, Sme2.5_01582.1_g00009.1, Sme2.5_02770.1_g00002.1, Sme2.5_18869.1_g00001.1,
Sme2.5_05427.1_g00003.1, Sme2.5_05153.1_g00001.1, Sme2.5_01430.1_g00007.1, Sme2.5_00082.1_g00007.1, Sme2.5_00687.1_g00021.1, Sme2.5_08283.1_g00002.1, Sme2.5_01328.1_g00004.1, Sme2.5_00394.1_g00008.1, Sme2.5_30735.1_g00001.1, Sme2.5_15290.1_g00001.1, Sme2.5_04253.1_g00003.1, Sme2.5_04739.1_g00004.1, Sme2.5_03744.1_g00002.1, Sme2.5_12551.1_g00002.1, Sme2.5_11134.1_g00001.1, Sme2.5_05006.1_g00001.1, Sme2.5_06625.1_g00003.1, Sme2.5_09455.1_g00002.1, Sme2.5_01225.1_g00006.1, Sme2.5_23511.1_g00001.1, Sme2.5_00379.1_g00003.1, Sme2.5_00034.1_g00016.1, Sme2.5_05714.1_g00004.1, Sme2.5_01172.1_g00002.1, Sme2.5_04581.1_g00007.1,
Sme2.5_08364.1_g00003.1, Sme2.5_03718.1_g00005.1, Sme2.5_03875.1_g00002.1, Sme2.5_04866.1_g00005.1, Sme2.5_06682.1_g00007.1, Sme2.5_01635.1_g00009.1, Sme2.5_09445.1_g00004.1, Sme2.5_05268.1_g00004.1, Sme2.5_07648.1_g00001.1, Sme2.5_00146.1_g00021.1, Sme2.5_14018.1_g00001.1, Sme2.5_01323.1_g00010.1, Sme2.5_02410.1_g00004.1, Sme2.5_09232.1_g00002.1, Sme2.5_12241.1_g00001.1, Sme2.5_06746.1_g00004.1, Sme2.5_00155.1_g00004.1, Sme2.5_04204.1_g00006.1, Sme2.5_03896.1_g00004.1, Sme2.5_01395.1_g00003.1, Sme2.5_01513.1_g00008.1, Sme2.5_08811.1_g00001.1, Sme2.5_00151.1_g00010.1, Sme2.5_22267.1_g00001.1, Sme2.5_01939.1_g00006.1,
Sme2.5_07537.1_g00002.1, Sme2.5_01370.1_g00005.1, Sme2.5_11235.1_g00001.1, Sme2.5_02325.1_g00004.1, Sme2.5_01727.1_g00010.1, Sme2.5_03142.1_g00006.1, Sme2.5_01669.1_g00006.1, Sme2.5_20636.1_g00001.1, Sme2.5_01707.1_g00003.1, Sme2.5_01773.1_g00003.1, Sme2.5_00420.1_g00012.1, Sme2.5_04007.1_g00007.1, Sme2.5_00237.1_g00004.1, Sme2.5_04352.1_g00002.1, Sme2.5_11129.1_g00002.1, Sme2.5_06009.1_g00001.1, Sme2.5_01039.1_g00011.1, Sme2.5_00576.1_g00009.1, Sme2.5_14602.1_g00001.1, Sme2.5_01681.1_g00009.1, Sme2.5_10999.1_g00001.1, Sme2.5_03735.1_g00001.1, Sme2.5_09746.1_g00003.1, Sme2.5_05802.1_g00002.1, Sme2.5_02591.1_g00005.1,
Sme2.5_07452.1_g00005.1, Sme2.5_06883.1_g00001.1, Sme2.5_00376.1_g00017.1, Sme2.5_02950.1_g00003.1, Sme2.5_03893.1_g00004.1, Sme2.5_00001.1_g00044.1, Sme2.5_00675.1_g00014.1, Sme2.5_01902.1_g00002.1, Sme2.5_07099.1_g00004.1, Sme2.5_14757.1_g00001.1, Sme2.5_00301.1_g00011.1, Sme2.5_08137.1_g00002.1, Sme2.5_15815.1_g00001.1, Sme2.5_13865.1_g00001.1, Sme2.5_01035.1_g00007.1, Sme2.5_17965.1_g00001.1, Sme2.5_09746.1_g00004.1, Sme2.5_10154.1_g00002.1, Sme2.5_08436.1_g00001.1, Sme2.5_03768.1_g00008.1, Sme2.5_00271.1_g00004.1, Sme2.5_00110.1_g00008.1, Sme2.5_00081.1_g00007.1, Sme2.5_02092.1_g00004.1, Sme2.5_08088.1_g00005.1,
Sme2.5_09711.1_g00001.1, Sme2.5_00502.1_g00009.1, Sme2.5_02040.1_g00008.1, Sme2.5_00001.1_g00032.1, Sme2.5_19499.1_g00001.1, Sme2.5_01166.1_g00006.1, Sme2.5_02726.1_g00007.1, Sme2.5_02028.1_g00011.1, Sme2.5_18940.1_g00002.1, Sme2.5_15907.1_g00002.1, Sme2.5_06021.1_g00004.1, Sme2.5_02006.1_g00009.1, Sme2.5_18505.1_g00001.1, Sme2.5_09332.1_g00003.1, Sme2.5_09590.1_g00003.1, Sme2.5_05475.1_g00004.1, Sme2.5_05627.1_g00002.1, Sme2.5_16649.1_g00001.1, Sme2.5_10072.1_g00003.1, Sme2.5_00119.1_g00018.1, Sme2.5_00221.1_g00008.1, Sme2.5_03157.1_g00005.1, Sme2.5_03017.1_g00006.1, Sme2.5_11576.1_g00004.1, Sme2.5_00542.1_g00016.1,
Sme2.5_01172.1_g00001.1, Sme2.5_08424.1_g00002.1, Sme2.5_19276.1_g00001.1, Sme2.5_11446.1_g00001.1, Sme2.5_04044.1_g00003.1, Sme2.5_04907.1_g00007.1, Sme2.5_06470.1_g00001.1, Sme2.5_02637.1_g00005.1, Sme2.5_05161.1_g00001.1, Sme2.5_08030.1_g00003.1, Sme2.5_02607.1_g00004.1, Sme2.5_09659.1_g00001.1, Sme2.5_01542.1_g00002.1, Sme2.5_01956.1_g00002.1, Sme2.5_02266.1_g00005.1, Sme2.5_18075.1_g00001.1, Sme2.5_13995.1_g00002.1, Sme2.5_04818.1_g00005.1, Sme2.5_12478.1_g00002.1, Sme2.5_02518.1_g00003.1, Sme2.5_05584.1_g00003.1, Sme2.5_02194.1_g00014.1, Sme2.5_02375.1_g00004.1, Sme2.5_01979.1_g00006.1, Sme2.5_05950.1_g00003.1,
Sme2.5_17256.1_g00001.1, Sme2.5_07436.1_g00004.1, Sme2.5_00037.1_g00011.1, Sme2.5_00706.1_g00003.1, Sme2.5_01767.1_g00011.1, Sme2.5_14247.1_g00001.1, Sme2.5_00822.1_g00004.1, Sme2.5_01152.1_g00007.1, Sme2.5_06873.1_g00001.1, Sme2.5_06335.1_g00001.1, Sme2.5_06693.1_g00003.1, Sme2.5_08467.1_g00005.1, Sme2.5_02993.1_g00003.1, Sme2.5_04583.1_g00003.1, Sme2.5_03929.1_g00001.1, Sme2.5_07614.1_g00005.1, Sme2.5_03978.1_g00002.1, Sme2.5_04630.1_g00004.1, Sme2.5_20175.1_g00001.1, Sme2.5_02029.1_g00002.1, Sme2.5_06145.1_g00001.1, Sme2.5_01366.1_g00002.1, Sme2.5_05299.1_g00001.1, Sme2.5_10712.1_g00003.1, Sme2.5_14804.1_g00004.1,
Sme2.5_04958.1_g00004.1, Sme2.5_00813.1_g00010.1, Sme2.5_02818.1_g00003.1, Sme2.5_15346.1_g00001.1, Sme2.5_05830.1_g00003.1, Sme2.5_07398.1_g00003.1, Sme2.5_04491.1_g00003.1, Sme2.5_01148.1_g00002.1, Sme2.5_19738.1_g00001.1, Sme2.5_01940.1_g00009.1, Sme2.5_00846.1_g00003.1, Sme2.5_10722.1_g00002.1, Sme2.5_04017.1_g00004.1, Sme2.5_03615.1_g00011.1, Sme2.5_20377.1_g00001.1, Sme2.5_00984.1_g00011.1, Sme2.5_00334.1_g00013.1, Sme2.5_10026.1_g00002.1, Sme2.5_07132.1_g00002.1, Sme2.5_05538.1_g00004.1, Sme2.5_01548.1_g00010.1, Sme2.5_07746.1_g00001.1, Sme2.5_02087.1_g00006.1, Sme2.5_08342.1_g00002.1, Sme2.5_23302.1_g00001.1,
Sme2.5_02213.1_g00006.1, Sme2.5_04204.1_g00002.1, Sme2.5_01542.1_g00001.1, Sme2.5_00386.1_g00005.1, Sme2.5_01005.1_g00007.1, Sme2.5_18239.1_g00002.1, Sme2.5_00999.1_g00002.1, Sme2.5_08105.1_g00002.1, Sme2.5_00004.1_g00003.1, Sme2.5_06065.1_g00005.1, Sme2.5_07391.1_g00004.1, Sme2.5_03756.1_g00005.1, Sme2.5_00438.1_g00003.1, Sme2.5_01981.1_g00010.1, Sme2.5_00655.1_g00009.1, Sme2.5_00381.1_g00016.1, Sme2.5_02253.1_g00003.1, Sme2.5_02069.1_g00001.1, Sme2.5_02634.1_g00003.1, Sme2.5_08849.1_g00001.1, Sme2.5_05405.1_g00001.1, Sme2.5_01733.1_g00004.1, Sme2.5_09985.1_g00001.1, Sme2.5_14799.1_g00001.1, Sme2.5_09444.1_g00002.1,
Sme2.5_01925.1_g00006.1, Sme2.5_01226.1_g00001.1, Sme2.5_07276.1_g00002.1, Sme2.5_11748.1_g00003.1, Sme2.5_10625.1_g00001.1, Sme2.5_06845.1_g00001.1, Sme2.5_00556.1_g00001.1, Sme2.5_07309.1_g00004.1, Sme2.5_06762.1_g00004.1, Sme2.5_02810.1_g00005.1, Sme2.5_03866.1_g00007.1, Sme2.5_10718.1_g00003.1, Sme2.5_19155.1_g00001.1, Sme2.5_14187.1_g00003.1, Sme2.5_08401.1_g00003.1, Sme2.5_06929.1_g00001.1, Sme2.5_14745.1_g00001.1, Sme2.5_02729.1_g00008.1, Sme2.5_06012.1_g00005.1, Sme2.5_02240.1_g00003.1, Sme2.5_04244.1_g00005.1, Sme2.5_09771.1_g00003.1, Sme2.5_00213.1_g00019.1, Sme2.5_00047.1_g00021.1, Sme2.5_02902.1_g00007.1,
Sme2.5_13363.1_g00003.1, Sme2.5_08541.1_g00001.1, Sme2.5_02347.1_g00005.1, Sme2.5_00238.1_g00001.1, Sme2.5_01225.1_g00001.1, Sme2.5_04670.1_g00006.1, Sme2.5_07999.1_g00003.1, Sme2.5_09985.1_g00002.1, Sme2.5_00209.1_g00009.1, Sme2.5_02536.1_g00005.1, Sme2.5_00309.1_g00012.1, Sme2.5_02522.1_g00006.1, Sme2.5_00421.1_g00014.1, Sme2.5_00830.1_g00007.1, Sme2.5_02149.1_g00001.1, Sme2.5_03121.1_g00005.1, Sme2.5_07114.1_g00001.1, Sme2.5_00608.1_g00015.1, Sme2.5_06663.1_g00005.1, Sme2.5_00243.1_g00008.1, Sme2.5_01091.1_g00012.1, Sme2.5_06048.1_g00002.1, Sme2.5_20713.1_g00001.1, Sme2.5_08683.1_g00006.1, Sme2.5_00558.1_g00005.1,
Sme2.5_09874.1_g00002.1, Sme2.5_00238.1_g00003.1, Sme2.5_01898.1_g00003.1, Sme2.5_03157.1_g00009.1, Sme2.5_02837.1_g00006.1, Sme2.5_06120.1_g00003.1, Sme2.5_11370.1_g00001.1, Sme2.5_04942.1_g00003.1, Sme2.5_01831.1_g00001.1, Sme2.5_21102.1_g00001.1, Sme2.5_12211.1_g00001.1, Sme2.5_05553.1_g00006.1, Sme2.5_04068.1_g00004.1, Sme2.5_04922.1_g00005.1, Sme2.5_14005.1_g00002.1, Sme2.5_04291.1_g00003.1, Sme2.5_15261.1_g00002.1, Sme2.5_04871.1_g00003.1, Sme2.5_00216.1_g00022.1, Sme2.5_09048.1_g00003.1, Sme2.5_00134.1_g00010.1, Sme2.5_11657.1_g00001.1, Sme2.5_16184.1_g00004.1, Sme2.5_00382.1_g00023.1, Sme2.5_04168.1_g00002.1,
Sme2.5_07642.1_g00004.1, Sme2.5_08574.1_g00002.1, Sme2.5_32270.1_g00001.1, Sme2.5_18753.1_g00001.1, Sme2.5_04086.1_g00004.1, Sme2.5_00065.1_g00011.1, Sme2.5_02283.1_g00004.1, Sme2.5_11448.1_g00002.1, Sme2.5_01463.1_g00003.1, Sme2.5_00302.1_g00009.1, Sme2.5_02192.1_g00008.1, Sme2.5_04380.1_g00014.1, Sme2.5_00653.1_g00017.1, Sme2.5_01845.1_g00006.1, Sme2.5_03097.1_g00010.1, Sme2.5_17538.1_g00002.1, Sme2.5_05808.1_g00004.1, Sme2.5_07766.1_g00003.1, Sme2.5_00066.1_g00027.1, Sme2.5_23991.1_g00001.1, Sme2.5_08570.1_g00003.1, Sme2.5_11522.1_g00002.1, Sme2.5_05247.1_g00012.1, Sme2.5_00603.1_g00014.1, Sme2.5_01395.1_g00010.1,
Sme2.5_01243.1_g00009.1, Sme2.5_04838.1_g00003.1, Sme2.5_01927.1_g00006.1, Sme2.5_05115.1_g00008.1, Sme2.5_11230.1_g00001.1, Sme2.5_01041.1_g00001.1, Sme2.5_04147.1_g00008.1, Sme2.5_00149.1_g00010.1, Sme2.5_03658.1_g00008.1, Sme2.5_07295.1_g00003.1, Sme2.5_00517.1_g00012.1, Sme2.5_03769.1_g00002.1, Sme2.5_20431.1_g00001.1, Sme2.5_00193.1_g00020.1, Sme2.5_07406.1_g00002.1, Sme2.5_00070.1_g00014.1, Sme2.5_03869.1_g00005.1, Sme2.5_11515.1_g00006.1, Sme2.5_17625.1_g00001.1, Sme2.5_13035.1_g00002.1, Sme2.5_08762.1_g00002.1, Sme2.5_05309.1_g00001.1, Sme2.5_09693.1_g00002.1, Sme2.5_02802.1_g00005.1, Sme2.5_01903.1_g00003.1,
Sme2.5_01379.1_g00010.1, Sme2.5_08888.1_g00003.1, Sme2.5_11255.1_g00001.1, Sme2.5_05575.1_g00005.1, Sme2.5_02410.1_g00003.1, Sme2.5_06179.1_g00001.1, Sme2.5_06558.1_g00002.1, Sme2.5_00089.1_g00014.1, Sme2.5_05099.1_g00003.1, Sme2.5_26756.1_g00001.1, Sme2.5_04251.1_g00008.1, Sme2.5_00754.1_g00010.1, Sme2.5_09979.1_g00005.1, Sme2.5_01924.1_g00004.1, Sme2.5_28771.1_g00001.1, Sme2.5_05841.1_g00001.1, Sme2.5_14565.1_g00001.1, Sme2.5_00123.1_g00003.1, Sme2.5_15255.1_g00001.1, Sme2.5_11716.1_g00001.1, Sme2.5_01113.1_g00004.1, Sme2.5_00679.1_g00006.1, Sme2.5_02679.1_g00002.1, Sme2.5_00358.1_g00012.1, Sme2.5_12518.1_g00002.1,
Sme2.5_02285.1_g00005.1, Sme2.5_22110.1_g00001.1, Sme2.5_01433.1_g00008.1, Sme2.5_11771.1_g00001.1, Sme2.5_06230.1_g00003.1, Sme2.5_07205.1_g00003.1, Sme2.5_11029.1_g00002.1, Sme2.5_05390.1_g00003.1, Sme2.5_04717.1_g00002.1, Sme2.5_02921.1_g00006.1, Sme2.5_05962.1_g00002.1, Sme2.5_00687.1_g00026.1, Sme2.5_06189.1_g00003.1, Sme2.5_00164.1_g00018.1, Sme2.5_04749.1_g00005.1, Sme2.5_08905.1_g00001.1, Sme2.5_09172.1_g00003.1, Sme2.5_02849.1_g00001.1, Sme2.5_09709.1_g00002.1, Sme2.5_03593.1_g00010.1, Sme2.5_11153.1_g00002.1, Sme2.5_04330.1_g00004.1, Sme2.5_05679.1_g00001.1, Sme2.5_01033.1_g00003.1, Sme2.5_09459.1_g00001.1,
Sme2.5_17749.1_g00004.1, Sme2.5_00670.1_g00009.1, Sme2.5_01036.1_g00007.1, Sme2.5_06865.1_g00002.1, Sme2.5_01294.1_g00005.1, Sme2.5_03204.1_g00002.1, Sme2.5_00326.1_g00003.1, Sme2.5_02273.1_g00010.1, Sme2.5_13180.1_g00004.1

Regulon: Sme2.5_00037.1_g00027.1 targets
